Organism: Digitaria exilis
Source: MapMan bin assignment (PLAZA 5.0)

Genes assigned to this bin (2):
- Dexi2A01G0004250
- Dexi2B01G0004010

MapMan bin: Chromatin organisation > post-translational histone modification > histone lysine methylation > class-I histone methyltransferase activities > PRC2 histone methylation complex > associated protein factors > chromatin-silencing modulator (ALP1)
Identifier: 12.3.3.2.1.2.4
Parent bin: Chromatin organisation > post-translational histone modification > histone lysine methylation > class-I histone methyltransferase activities > PRC2 histone methylation complex > associated protein factors
